# Ribosome biogenesis in eukaryotes - Kosakonia pseudosacchari
KEGG pathway kpse03008
Organism: Kosakonia pseudosacchari (Prokaryotes > Bacteria > Enterobacteria > Kosakonia)
Projected from a reference pathway through KEGG orthologs, so not all of it need apply to this organism.
Class: Genetic Information Processing > Translation

Ribosomes are the cellular factories responsible for making proteins. In eukaryotes, ribosome biogenesis involves the production and correct assembly of four rRNAs and about 80 ribosomal proteins. It requires hundreds of factors not present in the mature particle. In the absence of these proteins, ribosome biogenesis is stalled and cell growth is terminated even under optimal growth conditions. The primary pre-rRNA transcript is assembled into the 90S pre-ribosome, which contains both 40S and 60S assembly factors. Within this complex, the pre-rRNA is cleaved. pre-60S ribosomes are subjected to several sequential processing steps in the nucleoplasm involving numerous assembly intermediates before it is exported to the cytoplasm and matured into the 60S ribosomal subunit. The pre-40S ribosome is matured to the small ribosomal subunit in the cytoplasm by cleavage.

## Genes
* rnc (IP581_16960): ribonuclease III [K03685; EC 3.1.26.3]
* orn (IP581_02080): oligoribonuclease [K13288; EC 3.1.-.-]
